CTP biosynthesis via salvage pathway in Diutina rugosa

Class: Pyrimidine metabolism. Proteins placed by automatic annotation (unreviewed entries).

Sub-pathway: CTP from cytidine
Step 1 of 3: uridine/cytidine kinase (EC 2.7.1.48). Genes: DIURU_005117 (A0A642UEQ6)
  cytidine + ATP = CMP + ADP + H(+) [RHEA:24674]
  uridine + ATP = UMP + ADP + H(+) [RHEA:16825]
